Pathway: Exopolysaccharide biosynthesis - Deinococcus ficus
KEGG pathway dfc00543
Organism: Deinococcus ficus (Prokaryotes > Bacteria > Deinococcota > Deinococcus)
Genes are placed on KEGG's reference pathway by orthology. The organism may not use every step.
Class: Metabolism > Glycan biosynthesis and metabolism

[Genes]
  DFI_06575: undecaprenyl-phosphate alpha-N-acetylglucosaminyl 1-phosphate transferase [K02851; EC 2.7.8.33, 2.7.8.35]
  DFI_02565: glycosyl transferase [K11936; EC 2.4.1.-]
  DFI_05170: serine acetyltransferase [K00640; EC 2.3.1.30]
